# Protein biosynthesis > ribosome biogenesis > large ribosomal subunit (LSU) > LSU proteome > component RPL29

Organism: Triticum dicoccoides
Source: MapMan bin assignment (PLAZA 5.0)

Genes assigned to this bin (3):
- TRIDC1BG039490
- TRIDC6BG027720
- TRIDC1AG034000

Identifier: 17.1.2.1.30
Parent bin: Protein biosynthesis > ribosome biogenesis > large ribosomal subunit (LSU) > LSU proteome
